MapMan bin: Phytohormone action > brassinosteroid > conjugation and degradation
Species: Brassica napus
Database: MapMan bin assignment (PLAZA 5.0)
Identifier: 11.3.3
Parent bin: Phytohormone action > brassinosteroid
Child terms with annotated genes: Phytohormone action > brassinosteroid > conjugation and degradation > steroid sulphotransferase (7); Phytohormone action > brassinosteroid > conjugation and degradation > brassinosteroid hydroxylase (CYP72B) (2); Phytohormone action > brassinosteroid > conjugation and degradation > brassinosteroid hydroxylase (CYP72C) (6); Phytohormone action > brassinosteroid > conjugation and degradation > brassinosteroid acyltransferase (PIZZA) (2)

Phytohormone action > brassinosteroid > conjugation and degradation > steroid sulphotransferase (7):
- C02p51720
- A02p33610
- A09p24630
- C09p31650
- A09p24650
- A02p33600
- A09p24730

Phytohormone action > brassinosteroid > conjugation and degradation > brassinosteroid hydroxylase (CYP72B) (2):
- A07p17820
- C04p24620

Phytohormone action > brassinosteroid > conjugation and degradation > brassinosteroid hydroxylase (CYP72C) (6):
A09p60640, A08p31180, C08p44120, C08p17680, C05p15420, A06p12960

Phytohormone action > brassinosteroid > conjugation and degradation > brassinosteroid acyltransferase (PIZZA) (2):
A03p61130 C07p58990
